Pentose phosphate pathway in Neomicrococcus aestuarii B18

Genome GCF_001887245.1 (Actinomycetota); 6 of 8 orthologous groups present.

- Zwf, Glucose-6-phosphate dehydrogenase (COG0364; EC 1.1.1.49): BHE16_RS01775 (WP_071893435.1, 471 aa), BHE16_RS03155 (WP_071893662.1, 541 aa)
- Gnd, 6-phosphogluconate dehydrogenase (COG0362; EC 1.1.1.44): BHE16_RS01895 (WP_071893454.1, 479 aa)
- Rpe, Ribulose-5-phosphate 3-epimerase (COG0036; EC 5.1.3.1): BHE16_RS00830 (WP_071893280.1, 223 aa)
- RpiB, Ribose 5-phosphate isomerase B (COG0698; EC 5.3.1.6): BHE16_RS02020 (WP_071893472.1, 157 aa)
- TktA, Transketolase (COG0021; EC 2.2.1.1): BHE16_RS03140 (WP_071893659.1, 707 aa)
- TalB, Transaldolase (COG0176; EC 2.2.1.2): BHE16_RS03145 (WP_071893660.1, 371 aa)
Not found in this genome: Pgl (COG0363), RpiA (COG0120)
